Purine nucleoside salvage in Tenuibacillus multivorans

Class: Purine metabolism. Proteins placed by automatic annotation (unreviewed entries).

Member: purine-nucleoside phosphorylase (EC 2.4.2.1). Genes: SAMN05216498_2740 (A0A1H0D064)
  a purine 2'-deoxy-D-ribonucleoside + phosphate = a purine nucleobase + 2-deoxy-alpha-D-ribose 1-phosphate [RHEA:36431]
